Organism: Paenibacillus elgii. Proteins placed by automatic annotation (unreviewed entries).

Sub-pathway: AMP from ADP
Step 1 of 1: adenylate kinase (EC 2.7.4.3). Genes: adk (AV654_34190, A0A163TPM7), adk (AV654_16325, A0A163Y8W1)
  AMP + ATP = 2 ADP [RHEA:12973]

Sub-pathway: AMP from adenine
Step 1 of 1: adenine phosphoribosyltransferase (EC 2.4.2.7). Genes: apt (AV654_10275, A0A161UV37)
  AMP + diphosphate = 5-phospho-alpha-D-ribose 1-diphosphate + adenine [RHEA:16609]

Pathway: AMP biosynthesis via salvage pathway (purine metabolism) in Paenibacillus elgii.
